Oxidoreductases: acting on the CH-OH group of donors (EC 1.1) in the metabolic network rhea_METHJ of Methanospirillum hungatei JF-1 (strain ATCC 27890 / DSM 864 / NBRC 100397 / JF-1)

- sn-glycerol-1-phosphate dehydrogenase: NADP(+) + sn-glycerol 1-phosphate <=> NADPH + H(+) + dihydroxyacetone phosphate [generic compartment 1]. Genes: MHUN_RS05940. EC 1.1.1.261
- ketol-acid reductoisomerase (NADP(+)): (2R,3R)-2,3-dihydroxy-3-methylpentanoate + NADP(+) <=> NADPH + H(+) + (S)-2-ethyl-2-hydroxy-3-oxobutanoate [generic compartment 1]. Genes: ilvC. EC 1.1.1.86
- ketol-acid reductoisomerase (NADP(+)): (2S)-2-acetolactate + NADPH + H(+) <=> NADP(+) + (2R)-2,3-dihydroxy-3-methylbutanoate [generic compartment 1]. Genes: ilvC. EC 1.1.1.86
- sn-glycerol-1-phosphate dehydrogenase: NADH + H(+) + dihydroxyacetone phosphate <=> NAD(+) + sn-glycerol 1-phosphate [generic compartment 1]. Genes: MHUN_RS05940. EC 1.1.1.261
